Biosynthesis of various plant secondary metabolites - Pedobacter sp. KBS0701
KEGG pathway pek00999
Organism: Pedobacter sp. KBS0701 (Prokaryotes > Bacteria > Bacteroidota > Pedobacter)
The steps and any description are KEGG's general ones. This genome's genes are matched to them by orthology.
Class: Metabolism > Biosynthesis of other secondary metabolites

Reactions
* L-Methionine => S-Adenosyl-L-methionine. Orthophosphate + Diphosphate + S-Adenosyl-L-methionine <=> ATP + L-Methionine + H2O (R00177, EC 2.5.1.6). Catalysed by S-adenosylmethionine synthetase: FFJ24_022995.
* cis-beta-D-Glucosyl-2-hydroxycinnamate => cis-2-Hydroxycinnamate. cis-beta-D-Glucosyl-2-hydroxycinnamate + H2O <=> cis-2-Hydroxycinnamate + D-Glucose (R04998, EC 3.2.1.21). Catalysed by beta-glucosidase: FFJ24_000985, FFJ24_006015, bglX (FFJ24_015735), FFJ24_016095; beta-glucosidase: FFJ24_017160.
